One subsystem of EMBL GEMs Labrenzia alexandrii DFL 11, a genome-scale metabolic model of Labrenzia alexandrii DFL 11: 66 reactions and 89 genes.
The model file names no subsystems; reactions are grouped by the subsystem or pathway that their identifiers have in BiGG, VMH, KEGG or MetaCyc, so a group may be only a fragment of its pathway.

1. 2 Phosphoglycolate transport inout via proton symport
   H+ [extracellular space] + 2-Phosphoglycolate [extracellular space] ⇌ 2-Phosphoglycolate [cytosol] + H+ [cytosol]

2. 3  AMP transport inout via proton symport
   3'-AMP [extracellular space] + H+ [extracellular space] ⇌ H+ [cytosol] + 3'-AMP [cytosol]

3. 3  CMP transport in via proton symport
   3'-cmp [extracellular space] + H+ [extracellular space] ⇌ H+ [cytosol] + 3'-cmp [cytosol]

4. Guanosine 3  phsophate transport inout via proton symport
   3'-GMP [extracellular space] + H+ [extracellular space] ⇌ H+ [cytosol] + 3'-GMP [cytosol]

5. 3  UMP transport in via proton symport
   3'-UMP [extracellular space] + H+ [extracellular space] ⇌ H+ [cytosol] + 3'-UMP [cytosol]

6. 4-hydroxy-L-threonine transport
   4-Hydroxy-L-threonine [extracellular space] ⇌ 4-Hydroxy-L-threonine [periplasm]
   Genes: WP_008195196.1

7. L-alanine transport via ABC system
   ATP [cytosol] + H2O [cytosol] + L-Alanine [extracellular space] → ADP [cytosol] + L-Alanine [cytosol] + H+ [cytosol] + Phosphate [cytosol]
   Genes: (WP_008188995.1 and WP_008193854.1 and WP_008197055.1 and WP_040450972.1 and WP_040453215.1) or (WP_008191173.1 and WP_008192725.1 and WP_008194068.1 and WP_008196185.1 and WP_040451001.1)

8. L-arabinose transport via ABC system, EC 3.6.3.17
   ATP [cytosol] + H2O [cytosol] + L-Arabinose [extracellular space] → ADP [cytosol] + L-Arabinose [cytosol] + H+ [cytosol] + Phosphate [cytosol]
   Genes: WP_008191966.1

9. Butanesulfonate transport via ABC system
   ATP [cytosol] + H2O [cytosol] + Butanesulfonate [extracellular space] → ADP [cytosol] + H+ [cytosol] + Phosphate [cytosol] + Butanesulfonate [cytosol]
   Genes: WP_008193459.1 and WP_008195771.1 and WP_040452053.1

10. Cadminum transport out via antiport
   Cadmium [cytosol] + H+ [extracellular space] + Potassium [extracellular space] → H+ [cytosol] + Potassium [cytosol] + Cadmium [extracellular space]
   Genes: WP_040450261.1

11. Choline sulfate transport in via ABC system
   ATP [cytosol] + H2O [cytosol] + Choline sulfate [extracellular space] → ADP [cytosol] + H+ [cytosol] + Phosphate [cytosol] + Choline sulfate [cytosol]

12. Citrate transport in via Ni complex
   Citrate [extracellular space] + H+ [extracellular space] + Nickel [extracellular space] → Citrate [cytosol] + H+ [cytosol] + Nickel [cytosol]

13. Copper export via ATPase, EC 3.6.3.4
   ATP [cytosol] + Cu2+ [cytosol] + H2O [cytosol] → ADP [cytosol] + H+ [cytosol] + Phosphate [cytosol] + Cu2+ [extracellular space]
   Genes: WP_008189812.1

14. Diacetyl transport out via proton antiport
   H+ [extracellular space] + Diacetyl [cytosol] → H+ [cytosol] + Diacetyl [extracellular space]

15. Dodecanoate transport via proton symport
   Dodecanoate (n-C12:0) [periplasm] + H+ [periplasm] → Dodecanoate (n-C12:0) [cytosol] + H+ [cytosol]
   Genes: WP_008189079.1

16. 1-deoxy-d-xyluose transport
   1-deoxy-D-xylulose [extracellular space] ⇌ 1-deoxy-D-xylulose [periplasm]
   Genes: WP_008195196.1

17. Ethanesulfonate transport via ABC system
   ATP [cytosol] + H2O [cytosol] + Ethanesulfonate [extracellular space] → ADP [cytosol] + H+ [cytosol] + Phosphate [cytosol] + Ethanesulfonate [cytosol]
   Genes: WP_008193459.1 and WP_008195771.1 and WP_040452053.1

18. Iron (II) transport via ABC system
   ATP [cytosol] + H2O [cytosol] + Fe2+ [extracellular space] → ADP [cytosol] + Fe2+ [cytosol] + H+ [cytosol] + Phosphate [cytosol]
   Genes: WP_008191334.1 or WP_008195791.1

19. D-fructose transport via PEP:Pyr PTS
   Phosphoenolpyruvate [cytosol] + D-Fructose [extracellular space] → D-Fructose 1-phosphate [cytosol] + Pyruvate [cytosol]
   Genes: WP_008189682.1

20. D-galactonate transport via proton symport, reversible
   D-Galactonate [extracellular space] + H+ [extracellular space] ⇌ D-Galactonate [cytosol] + H+ [cytosol]

21. Galactitol transport via PEP:Pyr PTS
   Phosphoenolpyruvate [cytosol] + Galactitol [extracellular space] → Galactitol 1-phosphate [cytosol] + Pyruvate [cytosol]

22. D-glucose transport via ABC system, EC 3.6.3.17
   ATP [cytosol] + H2O [cytosol] + D-Glucose [extracellular space] → ADP [cytosol] + D-Glucose [cytosol] + H+ [cytosol] + Phosphate [cytosol]
   Genes: WP_008194930.1 and WP_008196227.1 and WP_040450931.1

23. L-glutamine transport via ABC system, EC 3.6.3.21
   ATP [cytosol] + H2O [cytosol] + L-Glutamine [extracellular space] → ADP [cytosol] + L-Glutamine [cytosol] + H+ [cytosol] + Phosphate [cytosol]
   Genes: (WP_008188776.1 and WP_008190407.1 and WP_008193556.1) or (WP_008188776.1 and WP_008190407.1 and WP_008196566.1) or (WP_008190407.1 and WP_008192606.1 and WP_008195995.1)

24. L-glutamate transport via ABC system, EC 3.6.3.21
   ATP [cytosol] + H2O [cytosol] + L-Glutamate [extracellular space] → ADP [cytosol] + L-Glutamate [cytosol] + H+ [cytosol] + Phosphate [cytosol]
   Genes: WP_008188927.1 and WP_008190407.1

25. Glycine transport via ABC system
   ATP [cytosol] + H2O [cytosol] + Glycine [periplasm] → ADP [cytosol] + Glycine [cytosol] + H+ [cytosol] + Phosphate [cytosol]
   Genes: WP_008190481.1 and WP_008191694.1 and WP_008195078.1 and WP_008195597.1

26. Glycine betaine transport via proton symport, reversible
   Glycine betaine [extracellular space] + H+ [extracellular space] ⇌ Glycine betaine [cytosol] + H+ [cytosol]
   Genes: WP_008191215.1 or WP_008193376.1 or WP_040451250.1

27. Sn-Glycerol 3-phosphate transport via ABC system, EC 3.6.3.20
   ATP [cytosol] + H2O [cytosol] + Glycerol 3-phosphate [extracellular space] → ADP [cytosol] + Glycerol 3-phosphate [cytosol] + H+ [cytosol] + Phosphate [cytosol]
   Genes: (WP_008192087.1 and WP_008192730.1 and WP_085955895.1) or (WP_008188752.1 and WP_008190058.1 and WP_008196833.1 and WP_040452765.1) or (WP_008193638.1 and WP_008194045.1 and WP_008194427.1 and WP_008196123.1)

28. Hexadecanoate transport via proton symport
   H+ [periplasm] + Hexadecanoate (n-C16:0) [periplasm] → H+ [cytosol] + Hexadecanoate (n-C16:0) [cytosol]
   Genes: WP_008197175.1 or WP_040451081.1

29. Hexanesulfonate transport via ABC system
   ATP [cytosol] + H2O [cytosol] + Hexanesulfonate [extracellular space] → ADP [cytosol] + H+ [cytosol] + Phosphate [cytosol] + Hexanesulfonate [cytosol]
   Genes: WP_008193459.1 and WP_008195771.1 and WP_040452053.1

30. Mercury transport
   Hg2+ [extracellular space] ⇌ Hg2+ [cytosol]

31. L-isoleucine transport via ABC system
   ATP [cytosol] + H2O [cytosol] + L-Isoleucine [extracellular space] → ADP [cytosol] + H+ [cytosol] + L-Isoleucine [cytosol] + Phosphate [cytosol]
   Genes: (WP_008188995.1 and WP_008193854.1 and WP_008197055.1 and WP_040450972.1 and WP_040453215.1) or (WP_008191173.1 and WP_008192725.1 and WP_008194068.1 and WP_008196185.1 and WP_040451001.1)

32. Isethionate transport via ABC system
   ATP [cytosol] + H2O [cytosol] + Isethionate [extracellular space] → ADP [cytosol] + H+ [cytosol] + Phosphate [cytosol] + Isethionate [cytosol]
   Genes: WP_008193459.1 and WP_008195771.1 and WP_040452053.1

33. Potassium transport via uniport (facilitated diffusion)
   Potassium [extracellular space] → Potassium [cytosol]
   Genes: WP_008192298.1

34. L-leucine transport via ABC system
   ATP [cytosol] + H2O [cytosol] + L-Leucine [extracellular space] → ADP [cytosol] + H+ [cytosol] + L-Leucine [cytosol] + Phosphate [cytosol]
   Genes: (WP_008188995.1 and WP_008193854.1 and WP_008197055.1 and WP_040450972.1 and WP_040453215.1) or (WP_008191173.1 and WP_008192725.1 and WP_008194068.1 and WP_008196185.1 and WP_040451001.1)

35. L lysine transport out via proton antiport reversible
   L-Lysine [cytosol] + H+ [extracellular space] → H+ [cytosol] + L-Lysine [extracellular space]
   Genes: WP_008191901.1

36. D malate transport in via proton symport
   H+ [extracellular space] + D-Malate [extracellular space] → H+ [cytosol] + D-Malate [cytosol]

37. Maltose transport via ABC system, EC 3.6.3.19
   ATP [cytosol] + H2O [cytosol] + Maltose [extracellular space] → ADP [cytosol] + H+ [cytosol] + Maltose [cytosol] + Phosphate [cytosol]
   Genes: WP_008194930.1 and WP_008196227.1 and WP_040450931.1

38. MALTHPabc
   ATP [cytosol] + H2O [cytosol] + Maltoheptaose [extracellular space] → ADP [cytosol] + H+ [cytosol] + Maltoheptaose [cytosol] + Phosphate [cytosol]
   Genes: WP_008194930.1 and WP_008196227.1 and WP_040450931.1

39. MAN1P transport inout via proton symport
   H+ [extracellular space] + D-Mannose 1-phosphate [extracellular space] ⇌ H+ [cytosol] + D-Mannose 1-phosphate [cytosol]

40. Magnesium transport in/out via permease (no H+)
   Magnesium [extracellular space] → Magnesium [cytosol]
   Genes: WP_008192366.1 or WP_008195320.1

41. Manganese transport via ABC system, EC 3.6.3.35
   ATP [cytosol] + H2O [cytosol] + Mn2+ [extracellular space] → ADP [cytosol] + H+ [cytosol] + Mn2+ [cytosol] + Phosphate [cytosol]
   Genes: WP_050775981.1

42. Methanesulfonate transport via ABC system
   ATP [cytosol] + H2O [cytosol] + Methanesulfonate [extracellular space] → ADP [cytosol] + H+ [cytosol] + Methanesulfonate [cytosol] + Phosphate [cytosol]
   Genes: WP_008193459.1 and WP_008195771.1 and WP_040452053.1

43. NADH: quinone oxidoreductas, NQR-type
   4 H+ [cytosol] + Sodium [cytosol] + NADH [cytosol] + Ubiquinone-8 [cytosol] → NAD+ [cytosol] + Ubiquinol-8 [cytosol] + 3 H+ [periplasm] + Sodium [periplasm]
   Genes: WP_008189860.1 and WP_008190575.1 and WP_008195694.1 and WP_008195880.1 and WP_008196472.1 and WP_040450962.1

44. Ammonia ireversible transport (periplasm)
   H+ [periplasm] + Ammonium [periplasm] → H+ [cytosol] + Ammonium [cytosol]
   Genes: WP_008190490.1 or WP_081450562.1

45. O-antigen unit (O5) translocase
   H+ [periplasm] + Undecaprenyl diphosphate galactose-rhamnose-mannose-abequose-acetyl [cytosol] → H+ [cytosol] + Undecaprenyl diphosphate galactose-rhamnose-mannose-abequose-acetyl [periplasm]

46. O-antigen unit (O5) translocase
   Undecaprenyl diphosphate galactose-rhamnose-mannose-abequose-acetyl [periplasm] → Undecaprenyl diphosphate galactose-rhamnose-mannose-abequose-acetyl [extracellular space]

47. Pdima translocase
   Phthiocerol dimycocerosate A (Mtb) [cytosol] → Phthiocerol dimycocerosate A (Mtb) [extracellular space]

48. Phosphate transport via ABC system, EC 3.6.3.27
   ATP [cytosol] + H2O [cytosol] + Phosphate [extracellular space] → ADP [cytosol] + H+ [cytosol] + 2 Phosphate [cytosol]
   Genes: WP_008197381.1

49. Phosphate transport in/out via three Na+ symporter
   3 Sodium [extracellular space] + Phosphate [extracellular space] → 3 Sodium [cytosol] + Phosphate [cytosol]
   Genes: WP_008194243.1

50. Putrescine transport via ABC system, EC 3.6.3.31
   ATP [cytosol] + H2O [cytosol] + Putrescine [extracellular space] → ADP [cytosol] + H+ [cytosol] + Phosphate [cytosol] + Putrescine [cytosol]
   Genes: (WP_008189390.1 and WP_008192778.1 and WP_008194036.1 and WP_040452847.1) or (WP_008194719.1 and WP_008195750.1 and WP_008196231.1 and WP_040452548.1)

51. Raffinose transport in via proton symport
   H+ [extracellular space] + Raffinose [extracellular space] → H+ [cytosol] + Raffinose [cytosol]

52. D-ribose transport via ABC system, EC 3.6.3.17
   ATP [cytosol] + H2O [cytosol] + D-Ribose [extracellular space] → ADP [cytosol] + H+ [cytosol] + Phosphate [cytosol] + D-Ribose [cytosol]
   Genes: WP_008194930.1 and WP_008196227.1 and WP_040450931.1

53. Sulfate transport in via proton symport
   H+ [extracellular space] + Sulfate [extracellular space] → H+ [cytosol] + Sulfate [cytosol]
   Genes: WP_008188224.1 or WP_008190753.1 or WP_008195142.1

54. Spermidine transport via ABC system, EC 3.6.3.31
   ATP [cytosol] + H2O [cytosol] + Spermidine [extracellular space] → ADP [cytosol] + H+ [cytosol] + Phosphate [cytosol] + Spermidine [cytosol]
   Genes: WP_008194719.1 and WP_008195750.1 and WP_008196231.1 and WP_040452548.1

55. Sulfoacetate transport via ABC system
   ATP [cytosol] + H2O [cytosol] + Sulfoacetate [extracellular space] → ADP [cytosol] + H+ [cytosol] + Phosphate [cytosol] + Sulfoacetate [cytosol]
   Genes: WP_008193459.1 and WP_008195771.1 and WP_040452053.1

56. Sulfate transport via ABC system, EC 3.6.3.25
   ATP [cytosol] + H2O [cytosol] + Sulfate [extracellular space] → ADP [cytosol] + H+ [cytosol] + Phosphate [cytosol] + Sulfate [cytosol]
   Genes: WP_008190753.1

57. Tartrate/succinate antiporter
   Succinate [cytosol] + L-tartrate [extracellular space] ⇌ L-tartrate [cytosol] + Succinate [extracellular space]

58. Taurine transport via ABC system, EC 3.6.3.36
   ATP [cytosol] + H2O [cytosol] + Taurine [extracellular space] → ADP [cytosol] + H+ [cytosol] + Phosphate [cytosol] + Taurine [cytosol]
   Genes: (WP_008193077.1 and WP_008194481.1 and WP_040450959.1) or (WP_008193459.1 and WP_008195771.1 and WP_040452053.1)

59. Trehalose  transport via ABC system
   ATP [cytosol] + H2O [cytosol] + Trehalose [extracellular space] → ADP [cytosol] + H+ [cytosol] + Phosphate [cytosol] + Trehalose [cytosol]
   Genes: WP_008194930.1 and WP_008196227.1 and WP_040450931.1

60. Thiosulfate transport via ABC system, EC 3.6.3.25
   ATP [cytosol] + H2O [cytosol] + Thiosulfate [extracellular space] → ADP [cytosol] + H+ [cytosol] + Phosphate [cytosol] + Thiosulfate [cytosol]
   Genes: WP_008190753.1

61. Tetradecanoate transport via proton symport
   H+ [periplasm] + Tetradecanoate (n-C14:0) [periplasm] → H+ [cytosol] + Tetradecanoate (n-C14:0) [cytosol]
   Genes: WP_008189079.1

62. L-valine transport via ABC system
   ATP [cytosol] + H2O [cytosol] + L-Valine [extracellular space] → ADP [cytosol] + H+ [cytosol] + Phosphate [cytosol] + L-Valine [cytosol]
   Genes: (WP_008188995.1 and WP_008193854.1 and WP_008197055.1 and WP_040450972.1 and WP_040453215.1) or (WP_008191173.1 and WP_008192725.1 and WP_008194068.1 and WP_008196185.1 and WP_040451001.1)

63. Xanthine transport in via proton symport
   H+ [extracellular space] + Xanthine [extracellular space] → H+ [cytosol] + Xanthine [cytosol]
   Genes: WP_008195879.1

64. D-xylose transport via ABC system
   ATP [cytosol] + H2O [cytosol] + D-Xylose [extracellular space] → ADP [cytosol] + H+ [cytosol] + Phosphate [cytosol] + D-Xylose [cytosol]
   Genes: (WP_008192572.1 and WP_040452436.1 and WP_040452711.1) or (WP_008194930.1 and WP_008196227.1 and WP_040450931.1) or (WP_008189276.1 and WP_008191147.1 and WP_008192674.1 and WP_008197317.1 and WP_040451754.1)

65. Zinc transport out via antiport
   Zinc [cytosol] + H+ [extracellular space] + Potassium [extracellular space] → H+ [cytosol] + Potassium [cytosol] + Zinc [extracellular space]
   Genes: WP_040450261.1

66. Zinc transport via ABC system, EC 3.6.3.5
   ATP [cytosol] + H2O [cytosol] + Zinc [extracellular space] → ADP [cytosol] + H+ [cytosol] + Phosphate [cytosol] + Zinc [cytosol]
   Genes: WP_050775981.1

Genes: WP_008195196.1, WP_008188995.1, WP_008193854.1, WP_008197055.1, WP_040450972.1, WP_040453215.1, WP_008191173.1, WP_008192725.1, WP_008194068.1, WP_008196185.1, WP_040451001.1, WP_008191966.1, WP_008193459.1, WP_008195771.1, WP_040452053.1, WP_040450261.1, WP_008189812.1, WP_008189079.1, WP_008191334.1, WP_008195791.1, WP_008189682.1, WP_008194930.1, WP_008196227.1, WP_040450931.1, WP_008188776.1, WP_008190407.1, WP_008193556.1, WP_008196566.1, WP_008192606.1, WP_008195995.1, WP_008188927.1, WP_008190481.1, WP_008191694.1, WP_008195078.1, WP_008195597.1, WP_008191215.1, WP_008193376.1, WP_040451250.1, WP_008192087.1, WP_008192730.1, WP_085955895.1, WP_008188752.1, WP_008190058.1, WP_008196833.1, WP_040452765.1, WP_008193638.1, WP_008194045.1, WP_008194427.1, WP_008196123.1, WP_008197175.1, WP_040451081.1, WP_008192298.1, WP_008191901.1, WP_008192366.1, WP_008195320.1, WP_050775981.1, WP_008189860.1, WP_008190575.1, WP_008195694.1, WP_008195880.1, WP_008196472.1, WP_040450962.1, WP_008190490.1, WP_081450562.1, WP_008197381.1, WP_008194243.1, WP_008189390.1, WP_008192778.1, WP_008194036.1, WP_040452847.1, WP_008194719.1, WP_008195750.1, WP_008196231.1, WP_040452548.1, WP_008188224.1, WP_008190753.1, WP_008195142.1, WP_008193077.1, WP_008194481.1, WP_040450959.1, WP_008195879.1, WP_008192572.1, WP_040452436.1, WP_040452711.1, WP_008189276.1, WP_008191147.1, WP_008192674.1, WP_008197317.1, WP_040451754.1

Subsystem: Transport